AGORA2 Bacteroides faecis ERR1022362: Vitamin B2 metabolism
Organism: Bacteroides faecis ERR1022362
12 reactions and 11 genes.

reaction | equation | compartment | EC | gene rule | PMID
3,4-Dihydroxy-2-butanone-4-phosphate synthase | D-ribulose 5-phosphate(2-) => 3,4-dihydroxy-2-butanone 4-phosphate + Formate + proton | cytosol | 4.1.99.12 | ERR1022362.contigs.RAST.CDS.147 and ERR1022362.contigs.RAST.CDS.147 | -
riboflavin synthase | 4-(1-D-Ribitylamino)-5-aminouracil + 3,4-dihydroxy-2-butanone 4-phosphate => 6,7-Dimethyl-8-(1-D-ribityl)lumazine + 2 Water + hydrogenphosphate | cytosol | 2.5.1.9 | ERR1022362.contigs.RAST.CDS.1373 | -
riboflavin synthase | 2 6,7-Dimethyl-8-(1-D-ribityl)lumazine => 4-(1-D-Ribitylamino)-5-aminouracil + Riboflavin | cytosol | 2.5.1.9 | ERR1022362.contigs.RAST.CDS.3781 | -
Riboflavin Kinase | ATP + Riboflavin => ADP + FMN + proton | cytosol | 2.7.1.26 | ERR1022362.contigs.RAST.CDS.1209 and ERR1022362.contigs.RAST.CDS.1209 | -
FMN Adenylyltransferase | ATP + FMN + proton => Flavin adenine dinucleotide oxidized + Diphosphate | cytosol | 2.7.7.2 | ERR1022362.contigs.RAST.CDS.1209 and ERR1022362.contigs.RAST.CDS.1209 | -
Ferroxidase | 4 Fe2+ + 4 proton + O2 => 4 Fe3+ + 2 Water | cytosol | 1.16.3.1 | ERR1022362.contigs.RAST.CDS.2224 | -
GTP cyclohydrolase II | GTP + 3 Water => 2,5-Diamino-6-hydroxy-4-(5-phosphoribosylamino)-pyrimidine + Formate + 2 proton + Diphosphate | cytosol | 3.5.4.25 | ERR1022362.contigs.RAST.CDS.147 | -
diaminohydroxyphosphoribosylaminopyrimidine deaminase | 2,5-Diamino-6-hydroxy-4-(5-phosphoribosylamino)-pyrimidine + Water + proton => 5-Amino-6-(5-phosphoribosylamino)uracil + Ammonium | cytosol | 3.5.4.26 | ERR1022362.contigs.RAST.CDS.2616 and ERR1022362.contigs.RAST.CDS.2616 | -
5-amino-6-(5-phosphoribosylamino)uracil reductase | 5-Amino-6-(5-phosphoribosylamino)uracil + proton + Nicotinamide adenine dinucleotide phosphate - reduced => 5-Amino-6-(5-phosphoribitylamino)uracil + Nicotinamide adenine dinucleotide phosphate | cytosol | 1.1.1.193 | ERR1022362.contigs.RAST.CDS.2616 | -
pyrimidine phosphatase | 5-Amino-6-(5-phosphoribitylamino)uracil + Water => 4-(1-D-Ribitylamino)-5-aminouracil + hydrogenphosphate | cytosol | 3.1.3.- | - | -
GTP diphosphokinase | ATP + GTP => AMP + Guanosine 3-diphosphate 5-triphosphate + proton | cytosol | 2.7.6.5 | ERR1022362.contigs.RAST.CDS.2979 or ERR1022362.contigs.RAST.CDS.4624 | -
5-Nucleotidase (dTMP) | Water + NMN => hydrogenphosphate + N-Ribosylnicotinamide | cytosol | 3.1.3.35, 3.1.3.5, 3.1.3.89 | ERR1022362.contigs.RAST.CDS.1153 or ERR1022362.contigs.RAST.CDS.630 or ERR1022362.contigs.RAST.CDS.1152 | -

Genes: ERR1022362.contigs.RAST.CDS.2616, ERR1022362.contigs.RAST.CDS.147, ERR1022362.contigs.RAST.CDS.2224, ERR1022362.contigs.RAST.CDS.1209, ERR1022362.contigs.RAST.CDS.2979, ERR1022362.contigs.RAST.CDS.4624, ERR1022362.contigs.RAST.CDS.1153, ERR1022362.contigs.RAST.CDS.630, ERR1022362.contigs.RAST.CDS.1152, ERR1022362.contigs.RAST.CDS.1373, ERR1022362.contigs.RAST.CDS.3781